# External stimuli response > light > red/far red light > PHY-A translocation regulator (FHY1/FHL)

Organism: Daucus carota
Source: MapMan bin assignment (PLAZA 5.0)

Genes assigned to this bin (1):
- DCAR_024059

Identifier: 26.1.1.2
Parent bin: External stimuli response > light > red/far red light
